Riboflavin biosynthesis in Marinomonas rhizomae

Class: Cofactor biosynthesis. Proteins placed by automatic annotation (unreviewed entries).

Sub-pathway: 5-amino-6-(D-ribitylamino)uracil from GTP
Step 1 of 4: GTP cyclohydrolase II (EC 3.5.4.25). Genes: ribA (DFP80_103323, A0A366JD17)
  GTP + 4 H2O = 2,5-diamino-6-hydroxy-4-(5-phosphoribosylamino)-pyrimidine + formate + 2 phosphate + 3 H(+) [RHEA:23704]
Step 2 of 4: diaminohydroxyphosphoribosylaminopyrimidine deaminase (EC 3.5.4.26); 5-amino-6-(5-phosphoribosylamino)uracil reductase (EC 1.1.1.193). Genes: DFP80_11477 (A0A366J0L2)
  2,5-diamino-6-hydroxy-4-(5-phosphoribosylamino)-pyrimidine + H2O + H(+) = 5-amino-6-(5-phospho-D-ribosylamino)uracil + NH4(+) [RHEA:21868]
  5-amino-6-(5-phospho-D-ribitylamino)uracil + NADP(+) = 5-amino-6-(5-phospho-D-ribosylamino)uracil + NADPH + H(+) [RHEA:17845]

Sub-pathway: riboflavin from 2-hydroxy-3-oxobutyl phosphate and 5-amino-6-(D-ribitylamino)uracil
Step 1 of 2: 6,7-dimethyl-8-ribityllumazine synthase (EC 2.5.1.78). Genes: ribH (DFP80_12239, A0A366IW49)
  (2S)-2-hydroxy-3-oxobutyl phosphate + 5-amino-6-(D-ribitylamino)uracil = 6,7-dimethyl-8-(1-D-ribityl)lumazine + phosphate + 2 H2O + H(+) [RHEA:26152]
